Lipoprotein biosynthesis (signal peptide cleavage) in Allocoprococcus comes

Class: Protein modification. Proteins placed by automatic annotation (unreviewed entries).

Other members. Genes: lspA (DWX03_06020, A0A412QIZ2)
